MapMan bin: Vesicle trafficking > regulation of membrane tethering and fusion > RAB-GTPase activities > H-class RAB GTPase
Species: Chondrus crispus
Database: MapMan bin assignment (Mercator4 X4, Ensembl Plants 39)
Identifier: 22.9.1.8
Parent bin: Vesicle trafficking > regulation of membrane tethering and fusion > RAB-GTPase activities

Genes assigned to this bin (1):
- CHC_T00008465001 (small GTP-binding protein of Rab family, Rab6)
